FAD biosynthesis in Metabacillus harenarius

Class: Cofactor biosynthesis. Proteins placed by automatic annotation (unreviewed entries).

Sub-pathway: FAD from FMN
Step 1 of 1: FAD synthase (EC 2.7.7.2); riboflavin kinase (EC 2.7.1.26). Genes: A9C19_10870 (A0A1L3MSA5)
  FMN + ATP + H(+) = FAD + diphosphate [RHEA:17237]
  riboflavin + ATP = FMN + ADP + H(+) [RHEA:14357]
